L-serine biosynthesis in Roseburia porci

Class: Amino-acid biosynthesis. Proteins placed by automatic annotation (unreviewed entries).

Sub-pathway: L-serine from 3-phospho-D-glycerate
Step 1 of 3: phosphoglycerate dehydrogenase (EC 1.1.1.95); 2-oxoglutarate reductase (EC 1.1.1.399). Genes: FYJ75_09945 (A0A6L5YT60)
  (2R)-3-phosphoglycerate + NAD(+) = 3-phosphooxypyruvate + NADH + H(+) [RHEA:12641]
  (R)-2-hydroxyglutarate + NAD(+) = 2-oxoglutarate + NADH + H(+) [RHEA:49612]
Step 2 of 3: phosphoserine transaminase (EC 2.6.1.52). Genes: serC (FYJ75_09940, A0A6L5YTN1)
  O-phospho-L-serine + 2-oxoglutarate = 3-phosphooxypyruvate + L-glutamate [RHEA:14329]
  4-(phosphooxy)-L-threonine + 2-oxoglutarate = (R)-3-hydroxy-2-oxo-4-phosphooxybutanoate + L-glutamate [RHEA:16573]
